# Cell division > DNA replication > elongation > DNA-tracking platform > PCNA sliding clamp loader complex > component RFC3

Organism: Oryza sativa Japonica Group
Source: MapMan bin assignment (MapMan store resource 541)

Genes assigned to this bin (1):
- LOC4334389 (replication factor C subunit 5-like)

Identifier: 13.1.3.4.2.3
Parent bin: Cell division > DNA replication > elongation > DNA-tracking platform > PCNA sliding clamp loader complex
